TCA Cycle (Ubiquinol-0) (SMP0122219, PW123527)

Organism: Pseudomonas aeruginosa
Category: Metabolite Pathway / Metabolic
Propagated by homology from SMP0002037

Steps:
1. Citric acid => Water + cis-Aconitic acid; catalyst: Citrate hydro-lyase (cis-aconitate-forming) (leuC); EC 4.2.1.3
2. cis-Aconitic acid + Water => D-threo-Isocitric acid; catalyst: Citrate hydro-lyase (cis-aconitate-forming) (leuC)
3. NADP + D-threo-Isocitric acid => Oxoglutaric acid + Carbon dioxide + NADPH; catalyst: citrate dehydrogenase (icd); EC 1.1.1.42
4. Coenzyme A + Oxoglutaric acid + NAD => NADH + Succinyl-CoA + Carbon dioxide; catalyst: 2-oxoglutarate dehydrogenase; EC 1.2.4.2
5. Adenosine diphosphate + Succinyl-CoA + Phosphate => Coenzyme A + Succinic acid + Adenosine triphosphate; catalyst: succinyl-CoA synthetase (sucC); EC 6.2.1.5
6. Ubiquinone-0 + Succinic acid => Ubiquinol-0 + Fumaric acid; catalyst: succinate:quinone oxidoreductase
7. Water + Fumaric acid => L-Malic acid; catalyst: fumarase hydratase; EC 4.2.1.2
8. L-Malic acid + NAD => NADH + Hydrogen Ion + Oxalacetic acid; catalyst: malate dehydrogenase; EC 1.1.1.37
9. Water + Oxalacetic acid + Acetyl-CoA => Coenzyme A + Citric acid + Hydrogen Ion; catalyst: citrate synthase
10. Citric acid => Water + cis-Aconitic acid; catalyst: Citrate hydro-lyase (leuC); EC 4.2.1.3
11. cis-Aconitic acid + Water => D-threo-Isocitric acid; catalyst: Citrate hydro-lyase (leuC)
12. Quinone + L-Malic acid => Oxalacetic acid + Hydroquinone

Linked pathways:
Aspartate Metabolism (SMP0000809) via Oxalacetic acid; Glycolysis and Pyruvate Dehydrogenase (SMP0000807) via Acetyl-CoA; Ornithine Metabolism (SMP0000813) via Succinic acid

Proteins:
Isocitrate dehydrogenase [NADP] (icd, Q02NB5); 3-isopropylmalate dehydratase large subunit (leuC, Q02PT4); 3-isopropylmalate dehydratase large subunit (leuC, B7VBP9); Succinate--CoA ligase [ADP-forming] subunit beta (sucC, B7UVD3)

Metabolites:
Acetyl-CoA; Adenosine diphosphate; Adenosine triphosphate; Carbon dioxide; Citric acid; Coenzyme A; D-threo-Isocitric acid; Fumaric acid; Hydrogen Ion; Hydroquinone; L-Malic acid; NAD; NADH; NADP; NADPH; Oxalacetic acid; Oxoglutaric acid; Phosphate; Quinone; Succinic acid; Succinyl-CoA; Ubiquinol-0; Ubiquinone-0; Water; cis-Aconitic acid

Description:
The citric acid cycle (also named tricarboxylic acid (TCA) cycle or the Krebs cycle), is a collection of 9 enzyme-catalyzed chemical reactions that occur in all living cells undergoing aerobic respiration. The citric acid cycle itself was officially identified in 1937 by Hans Adolf Krebs, who received the Nobel Prize for this discovery in 1953. In eukaryotes, the citric acid cycle occurs in the mitochondria. In prokaryotes, the TCA cycle occurs in the cytoplasm. The TCA cycle starts with acetyl-CoA, which is the “fuel†for the entire cycle. This important molecule comes from the breakdown of glycogen (a stored form of glucose), fats, and many amino acids. At beginning, acetyl-CoA first transfers its 2-carbon acetyl group to the 4-carbon acceptor compound called oxaloacetate to form the 6-carbon compound (citrate) for which the cycle is named. The resulting citrate will have numbers of chemical transformations, whereby it loses one carboxyl group (leading to the 5-carbon compound called alpha-ketoglutarate) and then a second carboxyl group (leading to the 4-carbon compound called succinate). Succinate molecule is further oxidized to fumarate, then malate and finally oxaloacetate. The regeneration of the 4-carbon oxaloacetate, allows the TCA cycle to continue. Oxidation step generates energy that is transferring energy-rich electrons for NAD+ to form NADH in TCA cycle. Each acetyl group will generate 3 NADH in TCA cycle.

References:
PMID 10984043, PMID 17038190, PMID 25096199, PMID 24965220, PMID 10671455, PMID 8581173, PMID 7737518, PMID 7961421, PMID 28767643, PMID 2507528